Oxidative phosphorylation in Sphingomonas ginkgonis

Class: Energy metabolism. Proteins placed by automatic annotation (unreviewed entries).

Member: cytochrome-c oxidase (EC 7.1.1.9). Genes: ctaD (HMF7854_10635, A0A3R9WPE7), ctaD (HMF7854_01010, A0A429V6M8), ctaD (HMF7854_10855, A0A429VBD2)
  4 Fe(II)-[cytochrome c] + O2 + 8 H(+)(in) = 4 Fe(III)-[cytochrome c] + 2 H2O + 4 H(+)(out) [RHEA:11436]
